IMP biosynthesis via salvage pathway in Diceros bicornis minor

Class: Purine metabolism. Proteins placed by automatic annotation (unreviewed entries).

Sub-pathway: IMP from AMP
Step 1 of 1: AMP deaminase (EC 3.5.4.6). Genes: HPG69_005888 (A0A7J7ET74)
  AMP + H2O + H(+) = IMP + NH4(+) [RHEA:14777]

Not placed at a step:
Other members. Genes: HPG69_000924 (A0A7J7E577), HPG69_001001 (A0A7J7E6K1)
